Organism: Physcomitrium patens
Source: MapMan bin assignment (MapMan store resource 542)

Genes assigned to this bin (1):
- pp3c23_18210v3.1

MapMan bin: Protein biosynthesis > organelle machinery > mitochondrial ribosome biogenesis > large ribosomal subunit proteome > component uL3m
Identifier: 17.6.1.2.3
Parent bin: Protein biosynthesis > organelle machinery > mitochondrial ribosome biogenesis > large ribosomal subunit proteome
